Citrate cycle (TCA cycle) in Eikenella longinqua
Subsystem of 1795827.3 (emmamglass/ProbioticsAndWomensHealth), a genome-scale metabolic model of Eikenella longinqua. It holds 7 reactions and 13 genes.
The model file names no subsystems; reactions are grouped by the subsystem or pathway that their identifiers have in BiGG, VMH, KEGG or MetaCyc, so a group may be only a fragment of its pathway.
Identifiers like ecor:SAMEA4412678_0214 are KEGG genes, often of other species, which seem to stand in for this genome's matching genes.

- ATP + CoA + Succinate <-> ADP + Phosphate + Succinyl-CoA in the cytosol. Succinate Thiokinase (EC 6.2.1.5), encoded by ecor:SAMEA4412678_0214 or ecor:SAMEA4412678_0215.
- Succinyl-CoA + Dihydrolipoamide-E <-> S-Succinyldihydrolipoamide-E + CoA in the cytosol. 2-oxoacid dehydrogenase family protein (EC 2.3.1.61), encoded by eex:EZJ17_05255.
- 3-Carboxy-1-hydroxypropyl-ThPP + Enzyme N6-(lipoyl)lysine <-> S-Succinyldihydrolipoamide-E + TPP in the cytosol. 2-oxoglutarate dehydrogenase E1 component, putative / oxoglutarate decarboxylase, putative / alpha-ketoglutaric dehydrogenase, putative (EC 1.2.4.2), encoded by ecor:SAMEA4412678_2125.
- 2-Oxoglutarate + TPP + H+ -> 3-Carboxy-1-hydroxypropyl-ThPP + CO2 in the cytosol. 2-Oxoglutarate Dehydrogenase E1 Component, Putative / Oxoglutarate Decarboxylase, Putative / Alpha-Ketoglutaric Dehydrogenase, Putative (EC 1.2.4.2), encoded by ecor:SAMEA4412678_2125.
- Q + Succinate <-> QH2 + Fumarate in the cytosol. Complex_II (EC 1.3.5.1), encoded by lhk:LHK_02418 or ecor:SAMEA4412678_2120 or ecor:SAMEA4412678_2123 or gqu:AWC35_15065 or ecor:SAMEA4412678_2122 or ecor:SAMEA4412678_2121.
- L-Malate <-> H2O + Fumarate in the cytosol. Fumarate Hydratase (EC 4.2.1.2), encoded by ccv:CCV52592_0433 or ecor:SAMEA4412678_0728.
- NAD + L-Malate <-> NADH + Oxaloacetate + H+ in the cytosol. Malate Dehydrogenase (Nad) (EC 1.1.1.299, 1.1.1.37), encoded by ecor:SAMEA4412678_2119.